A KEGG organism pathway
Organism: Corynebacterium suranareeae (Prokaryotes > Bacteria > Actinomycetota > Corynebacterium)
Projected from a reference pathway through KEGG orthologs, so not all of it need apply to this organism.

Reactions:
Succinate + Quinone => Fumarate + Hydroquinone. Quinone + Succinate <=> Hydroquinone + Fumarate (R02164, EC 1.3.5.1). Catalysed by succinate dehydrogenase flavoprotein subunit: sdhA (N24_0504); succinate dehydrogenase iron-sulfur subunit: sdhB (N24_0505); succinate dehydrogenase cytochrome b subunit: sdhC (N24_0503).

Other genes on the map:
ndh (N24_1556): FAD-dependent NADH dehydrogenase type II [K03885; EC 1.6.5.9]
qcrA (N24_2262): ubiquinol-cytochrome c reductase iron-sulfur subunit [K03890; EC 7.1.1.8]
qcrB (N24_2261): cytochrome bc1 complex, cytochrome b subunit [K03891; EC 7.1.1.8]
qcrC (N24_2263): cytochrome bc1 complex, cytochrome c1 subunit [K03889; EC 7.1.1.8]
ctaB (N24_1657): protoheme IX farnesyltransferase CtaB [K02257; EC 2.5.1.141]
ctaF (N24_2265): cytochrome c oxidase subunit IV [K27109; EC 7.1.1.9]
ctaE (N24_2264): cytochrome c oxidase subunit III [K02276; EC 7.1.1.9]
ctaD (N24_2595): cytochrome c oxidase subunit I [K02274; EC 7.1.1.9]
ctaC (N24_2266): cytochrome c oxidase subunit II [K02275; EC 7.1.1.9]
ctaA (N24_1654): cytochrome oxidase assembly protein CtaA [K02259; EC 1.17.99.9]
cydA (N24_1267): cytochrome bd-type quinol oxidase subunit I [K00425; EC 7.1.1.7]
cydB (N24_1266): cytochrome bd-type quinol oxidase subunit II [K00426; EC 7.1.1.7]
atpA (N24_1333): ATP synthase F0F1 subunit alpha [K02111; EC 7.1.2.2, 7.2.2.1]
atpD (N24_1335): ATP synthase F0F1 subunit beta [K02112; EC 7.1.2.2, 7.2.2.1]
atpG (N24_1334): ATP synthase F0F1 subunit gamma [K02115]
atpH (N24_1332): ATP synthase F0F1 subunit delta [K02113]
atpC (N24_1336): ATP synthase F0F1 subunit epsilon [K02114]
atpB (N24_1329): ATP synthase F0F1 subunit A [K02108]
atpF (N24_1331): ATP synthase F0F1 subunit B [K02109]
atpE (N24_1330): ATP synthase F0F1 subunit C [K02110]
N24_2784: inorganic pyrophosphatase [K01507; EC 3.6.1.1]
ppk2B (N24_2807): polyphosphate kinase [K22468; EC 2.7.4.34]
ppk2A (N24_1036): polyphosphate kinase [K22468; EC 2.7.4.34]

The pathway described above: Oxidative phosphorylation - Corynebacterium suranareeae
KEGG pathway csur00190
Class: Metabolism > Energy metabolism

Modules complete in this genome:
Cytochrome bc1 complex respiratory unit (M00151)
Cytochrome c oxidase, prokaryotes (M00155)
F-type ATPase, prokaryotes and chloroplasts (M00157)
